Phenylalanine metabolism in Camelus dromedarius
Subsystem of 9838 (GEMsforTrophicLevels), a genome-scale metabolic model of Camelus dromedarius. It holds 6 reactions and 3 genes.

1. Phenylalanine Transaminase, Mitochondrial (PHETA1m), EC 2.6.1.58
   AKG + phenylalanine <-> glutamate + phenylpyruvate  (mitochondria)
   Genes: GOT2 or TAT

2. Formation of Phenyl-Lactate (PHLAC), EC 1.1.1.28
   NAD+ + Phenyllactate <-> H+ + NADH + phenylpyruvate  (cytosol)

3. Hydroxylation of 3- (3-Hydroxyphenyl)Propionate (3HPPPNOHc), EC 3.1.1.4
   H+ + NADPH + O2 + 3-(3-Hydroxy-Phenyl)Propionate -> H2O + NADP+ + 3-(3-Hydroxy-Phenyl)Propionate Hydroxy Derivative  (cytosol)
   Evidence: PMID 11375750

4. Glucuronidation of 3- (3-Hydroxyphenyl)Propionate Hydroxy Derivative (3HPPPNOHGLUCc)
   UDP-glucuronate + 3-(3-Hydroxy-Phenyl)Propionate Hydroxy Derivative -> H+ + UDP + 3-(3-Hydroxy-Phenyl)Propionate Hydroxy Derivative Glucuronide  (cytosol)
   Evidence: PMID 11375750

5. Phenylacetate Coenzyme A Ligase, Mitochondrial (PACCOALm)
   ATP + CoA + phenylacetate -> AMP + PPi + phenylacetyl-CoA  (mitochondria)

6. Glycine-N-Acetyltransferase (GLYNATm)
   glycine + phenylacetyl-CoA <-> CoA + H+ + phenylacetylglycine  (mitochondria)
   Genes: ENSCDRG00005000712
   Evidence: PMID 18854818, 21591676

Genes: GOT2, TAT, ENSCDRG00005000712